Organism: Xenorhabdus eapokensis. Proteins placed by automatic annotation (unreviewed entries).

Sub-pathway: 3-deoxy-D-manno-octulosonate from D-ribulose 5-phosphate
Step 2 of 3: 3-deoxy-8-phosphooctulonate synthase (EC 2.5.1.55). Genes: kdsA (Xedl_03015, A0A1Q5TLM1)
  D-arabinose 5-phosphate + phosphoenolpyruvate + H2O = 3-deoxy-alpha-D-manno-2-octulosonate-8-phosphate + phosphate [RHEA:14053]
Step 3 of 3: 3-deoxy-manno-octulosonate-8-phosphatase (EC 3.1.3.45). Genes: Xedl_01691 (A0A1Q5TT57)
  3-deoxy-alpha-D-manno-2-octulosonate-8-phosphate + H2O = 3-deoxy-alpha-D-manno-oct-2-ulosonate + phosphate [RHEA:11500]

Pathway: 3-deoxy-D-manno-octulosonate biosynthesis (carbohydrate biosynthesis) in Xenorhabdus eapokensis.
